Biosynthesis of various plant secondary metabolites - Shewanella zhangzhouensis
KEGG pathway szh00999
Organism: Shewanella zhangzhouensis (Prokaryotes > Bacteria > other Gammaproteobacteria > Shewanella)
Genes are placed on KEGG's reference pathway by orthology. The organism may not use every step.
Class: Metabolism > Biosynthesis of other secondary metabolites

[Reactions]
  L-Methionine => S-Adenosyl-L-methionine. Orthophosphate + Diphosphate + S-Adenosyl-L-methionine <=> ATP + L-Methionine + H2O (R00177, EC 2.5.1.6). Catalysed by S-adenosylmethionine synthetase: K0H63_02725, metK (K0H63_15245).
  cis-beta-D-Glucosyl-2-hydroxycinnamate => cis-2-Hydroxycinnamate. cis-beta-D-Glucosyl-2-hydroxycinnamate + H2O <=> cis-2-Hydroxycinnamate + D-Glucose (R04998, EC 3.2.1.21). Catalysed by beta-glucosidase: K0H63_07530; beta-glucosidase: K0H63_07520.
  3-Dehydroshikimate => 3,5-Dehydroshikimate. 3-Dehydroshikimate + NADP+ <=> 3,5-Dehydroshikimate + NADPH + H+ (R12885, EC 1.1.1.25). Catalysed by shikimate dehydrogenase: aroE (K0H63_00205).
